L-glutamate degradation via mesaconate pathway in Mariniplasma anaerobium

Class: Amino-acid degradation. Proteins placed by automatic annotation (unreviewed entries).

Sub-pathway: acetate and pyruvate from L-glutamate
Step 1 of 4: methylaspartate mutase (EC 5.4.99.1). Genes: glmS (MPAN_001710, A0A7U9TI28), glmE (MPAN_001690, A0A7U9TJE0)
  (2S,3S)-3-methyl-L-aspartate = L-glutamate [RHEA:12857]
Step 2 of 4: methylaspartate ammonia-lyase (EC 4.3.1.2). Genes: MPAN_001680 (A0A7R7ZEM2)
  (2S,3S)-3-methyl-L-aspartate = mesaconate + NH4(+) [RHEA:12829]
